Acetyl-CoA biosynthesis in Vibrio maritimus

Class: Metabolic intermediate biosynthesis. Proteins placed by automatic annotation (unreviewed entries).

Sub-pathway: acetyl-CoA from acetate
Step 1 of 2: acetate kinase (EC 2.7.2.1). Genes: ackA (JCM19235_5950, A0A090RQ54), ackA (JCM19235_4182, A0A090SKS5), ackA (JCM19240_4099, A0A090T732), ackA (JCM19240_2328, A0A090TR93)
  acetate + ATP = acetyl phosphate + ADP [RHEA:11352]
